One subsystem of EMBL GEMs Bradyrhizobium erythrophlei GAS401, a genome-scale metabolic model of Bradyrhizobium erythrophlei GAS401: 8 reactions and 9 genes.
The model file names no subsystems; reactions are grouped by the subsystem or pathway that their identifiers have in BiGG, VMH, KEGG or MetaCyc, so a group may be only a fragment of its pathway.

- L-Alanine ⇌ D-Alanine in the cytosol. Alanine racemase (EC 5.1.1.1), encoded by WP_083588155.1.
- 2-Oxoglutarate + L-Alanine ⇌ L-Glutamate + Pyruvate in the cytosol. L-alanine transaminase (EC 2.6.1.2), encoded by WP_072826662.1.
- 2-Oxoglutarate + L-Aspartate ⇌ L-Glutamate + Oxaloacetate in the cytosol. Aspartate transaminase (EC 2.6.1.1), encoded by WP_072815799.1 or WP_072825247.1 or WP_072825864.1.
- L-Alanine + Oxaloacetate ⇌ L-Aspartate + Pyruvate in the cytosol. E L-alanine-alpha-keto acid aminotransferase (EC 2.6.1.12), encoded by WP_072818177.1.
- L-Aspartate + ATP + L-Glutamine + H2O → AMP + L-Asparagine + L-Glutamate + H+ + Diphosphate in the cytosol. Asparagine synthase (glutamine-hydrolysing) (EC 6.3.5.4), encoded by WP_072822083.1.
- L-Asparagine + H2O → L-Aspartate + Ammonium in the cytosol. L-asparaginase (EC 3.5.1.38), encoded by WP_072823079.1.
- L-Aspartate + ATP + Ammonium → AMP + L-Asparagine + H+ + Diphosphate in the cytosol. Asparagine synthetase (EC 6.3.1.1), encoded by WP_072823079.1.
- L-Aspartate → Fumarate + Ammonium in the cytosol. L-aspartase (EC 4.3.1.1), encoded by WP_072817638.1.

Subsystem: Alanine and Aspartate Metabolism